Pathway: Fanconi anemia pathway - Chroicocephalus ridibundus (black-headed gull)
KEGG pathway crid03460
Organism: Chroicocephalus ridibundus (black-headed gull) (Eukaryotes > Animals > Birds > other Neoaves)
Projected from a reference pathway through KEGG orthologs, so not all of it need apply to this organism.
Only part of this genome's gene assignments is listed here.
Class: Genetic Information Processing > Replication and repair

The Fanconi anemia pathway is required for the efficient repair of damaged DNA, especially interstrand cross-links (ICLs). DNA ICL is directly recognized by FANCM and associated proteins, that recruit the FA core complex. The FA core complex monoubiquitinates FANCD2 and FANCI. The monoubiquitinated FANCD2/FANCI becomes an active form and interacts with a series of DNA repair proteins and facilitates downstream repair pathways. Fanconi anemia is caused by mutations in one of at least 13 FA genes and is characterized by congenital growth abnormalities, bone marrow failure and cancer predisposition.

## Interactions and regulation (reference wiring, genes placed by orthology)
  The complex of ATRIP + ATR phosphorylates FANCM, FANCG and FANCI.
  FANCM binds FAAP24 and CENPS/CENPX.
  FAAP24 binds TELO2.
  TELO2 activates ATR.
  ATR phosphorylates BRCA1.
  The complex of USP1 + WDR48 inhibits FANCL.
  The complex of FANCM + FANCG + FANCL + FAAP100 + UBE2T + CENPS/CENPX + FANCC + FAAP24 + HES1/HES4 + FANCE + FANCF ubiquitinates FANCI and FANCD2.
  FANCD2 activates BRCA2 and FAN1.
  BRCA2 activates RAD51.
  FAN1 activates the complex of MLH1 + PMS2.
  The complex of BLM + RMI1 + RMI2 + TOP3A/TOP3B binds FANCM and RPA1/RPA2/RPA3.
  BRIP1 binds the complex of PALB2 + BRCA2.
  BRIP1 activates the complex of MLH1 + PMS2.
  The complex of PALB2 + BRCA2 activates RAD51C.

## Genes
  REV3L (134513300): DNA polymerase zeta [K02350; EC 2.7.7.7]
  TOP3A (134519966): DNA topoisomerase III [K03165; EC 5.6.2.1]
  TOP3B (134523098): DNA topoisomerase III [K03165; EC 5.6.2.1]
  POLH (134512901): DNA polymerase eta [K03509; EC 2.7.7.7]
  POLI (134508438): DNA polymerase iota [K03510; EC 2.7.7.7]
  POLK (134508452): DNA polymerase kappa [K03511; EC 2.7.7.7]
  REV1 (134517742): DNA repair protein REV1 [K03515; EC 2.7.7.-]
  RAD51 (134515233): (RefSeq) DNA repair protein RAD51 homolog 1 [K04482]
  HES1 (134517185): hairy and enhancer of split 1 [K06054]
  HES4 (134524069): hairy and enhancer of split 1 [K06054]
  ATR (134516948): serine/threonine-protein kinase ATR [K06640; EC 2.7.11.1]
  RPA1 (134518110): replication factor A1 [K07466]
  MLH1 (134511477): DNA mismatch repair protein MLH1 [K08734]
  BRCA2 (134524555): (RefSeq) breast cancer type 2 susceptibility protein [K08775]
  MUS81 (134509516): crossover junction endonuclease MUS81 [K08991; EC 3.1.22.-]
  SLX4 (134519755): (RefSeq) structure-specific endonuclease subunit SLX4 isoform X1 [K10484]
  BRCA1 (134524464): (RefSeq) breast cancer type 1 susceptibility protein isoform X1 [K10605; EC 2.3.2.27]
  FANCL (134513959): (RefSeq) E3 ubiquitin-protein ligase FANCL [K10606; EC 2.3.2.27]
  RPA2 (134525362): replication factor A2 [K10739]
  RPA3 (134511248): replication factor A3 [K10740]
  ERCC4 (134519718): DNA excision repair protein ERCC-4 [K10848; EC 3.1.-.-]
  ERCC1 (134507716): DNA excision repair protein ERCC-1 [K10849]
  PMS2 (134519943): DNA mismatch repair protein PMS2 [K10858]
  RAD51C (134518472): RAD51-like protein 2 [K10870]
  FANCC (134508603): fanconi anemia group C protein [K10890]
  FANCD2 (134521310): fanconi anemia group D2 protein [K10891]
  FANCE (134525534): fanconi anemia group E protein [K10892]
  FANCF (134514879): fanconi anemia group F protein [K10893]
  FANCG (134508757): fanconi anemia group G protein [K10894]
  FANCI (134520531): fanconi anemia group I protein [K10895]
  FANCM (134515116): fanconi anemia group M protein [K10896]
  PALB2 (134519360): partner and localizer of BRCA2 [K10897]
  FAAP24 (134515505): fanconi anemia-associated protein [K10898]
  BLM (134521048): bloom syndrome protein [K10901; EC 5.6.2.4]
  ATRIP (134521687): ATR interacting protein [K10905]
  RMI1 (134508151): RecQ-mediated genome instability protein 1 [K10990]
  FAAP100 (134523134): fanconi anemia core complex 100 kDa subunit [K10993]
  TELO2 (134519410): telomere length regulation protein [K11137]
  CENPS (134524304): centromere protein S [K11511]
  USP1 (134519138): (RefSeq) ubiquitin carboxyl-terminal hydrolase 1 [K11832; EC 3.4.19.12]
  UBE2T (134525705): (RefSeq) ubiquitin-conjugating enzyme E2 T [K13960; EC 2.3.2.23]
  CENPX (134523365): centromere protein X [K15360]
  WDR48 (134511027): WD repeat-containing protein 48 [K15361]
  BRIP1 (134518847): fanconi anemia group J protein [K15362; EC 5.6.2.3]
  FAN1 (134521071): fanconi-associated nuclease 1 [K15363; EC 3.1.21.-, 3.1.4.1]
  RMI2 (134519362): RecQ-mediated genome instability protein 2 [K15365]
  POLN (134516062): DNA polymerase nu [K16618; EC 2.7.7.7]
